EMBL GEMs Buchnera aphidicola str Sg Schizaphis graminum: Exchange and demand reactions
Organism: Buchnera aphidicola str Sg Schizaphis graminum
217 reactions.

Boundary reactions, extracellular space, both ways: (R)-Propane-1,2-diol; (S)-Propane-1,2-diol; D-Glucose; H2O; 2',3'-Cyclic AMP; 2',3'-Cyclic CMP; 2',3'-Cyclic GMP; 2',3'-Cyclic UMP; Meso-2,6-Diaminoheptanedioate; H+; D-Glycerate 2-phosphate; 3,4-Dihydroxyphenylacetaldehyde; L-Leucine; 3'-AMP; 3'-cmp; 3'-GMP; L-alanine-D-glutamate-meso-2,6-diaminoheptanedioate; 3-Phospho-D-glycerate; 3'-UMP; 4-Aminobenzoate; 4-Hydroxyphenylacetaldehyde; L-Alanine; Chloride; L-alanine-D-glutamate-meso-2,6-diaminoheptanedioate-D-alanine; 5-Dehydro-D-gluconate; 5-Methylthio-D-ribose; L-Arabinose; 4-Aminobutanoate; Acetoacetate; Acetaldehyde; N-Acetyl-D-galactosamine 1-phosphate; N-Acetyl-D-galactosamine; N-Acetyl-D-glucosamine 1-phosphate; N-Acetyl-D-glucosamine; Acetate; Choline; Phosphate; O-Acetyl-L-serine; Ammonium; Adenine; Agmatine; Aminoimidazole-riboside; 2-Oxoglutarate; L-Malate; D-Alanyl-D-alanine; L-Asparagine; L-Cysteine; D-Alanine; L-Glutamine; Glycine; L-Serine; L-Threonine; L-Arginine; Allantoin; AMP; Cys-Gly; N-Acetyl-D-glucosamine(anhydrous)N-Acetylmuramic acid; D Arabinose; Fe3+; L-Lysine; Ornithine; L-Aspartate; L-Phenylalanine; Potassium; L-Proline; Beta-Alanine; Methanol; Butyrate (n-C4:0); Benzoate; Calcium; N,N'-diacetylchitobiose; Citrate; Magnesium; Mn2+; Co2+; Zinc; Succinate; Formate; CMP; CO2; Coenzyme A; Cytosine; Cu2+; Cu+; Hydrogen cyanide; O2; L-Glutamate; Cytidine; Deoxyinosine; 2-Dehydro-3-deoxy-D-gluconate; DGMP; Deoxyguanosine; Dihydroxyacetone; DIMP; D-Lactate; Dimethyl sulfide; Dimethyl sulfoxide; Dopamine; Deoxyribose; DTMP; D-Galacturonate; Ethanolamine; Ethanol; H2; D-Fructose 6-phosphate; Formaldehyde; Fe2+; Formamide; Folate; D-Fructose; D-Fructuronate; L-Fucose; Fumarate; D-Glucose 1-phosphate; Sn-Glycero-3-phosphocholine; Sn-Glycero-3-phosphoethanolamine; Sn-Glycero-3-phospho-1-inositol; Glycerophosphoserine; D-Glucose 6-phosphate; Alpha-D-Galactose 1-phosphate; D-Galactose; Beta D-Galactose; D-Galactarate; Galactitol; D-Glucosamine 6-phosphate; D-Glucosamine; GDP; Reduced glutathione; D-Gluconate; D-Glucarate; D-Glucuronate 1-phosphate; D-Glucuronate; Glycerol 3-phosphate; D-Glyceraldehyde; Glycine betaine; Glycerol 2-phosphate; (R)-Glycerate; Glycolate; Glycerol; GMP; Guanosine; Hydrogen peroxide; GTP; L-gulonate; Hydrogen sulfide; 3-hydroxycinnamic acid; L-Histidine; L-Homoserine; 3-(3-hydroxy-phenyl)propionate; Hypoxanthine.
Boundary reactions, extracellular space, both ways: Hexanoate (n-C6:0); Isocitrate; L-Idonate; L-Isoleucine; Indole; Myo-Inositol; Lactose; L-Lactate; Melibiose; L-Methionine; D-Mannitol; Nitrous oxide; Nicotinate; NMN; Nitrite; UMP; N Ribosylnicotinamide C11H15N2O5; Nitrate; Nitric oxide; Orotate; Phenylacetaldehyde; Phenylacetic acid; (R)-Pantothenate; Propanal; Propionate (n-C3:0); Phenylpropanoate; L-Prolinylglycine; O-Phospho-L-serine; Putrescine; Pyruvate; Quinate; UDPglucose; Sulfate; L-Tryptophan; L-Tyrosine; L-Valine; Alpha-D-Ribose 5-phosphate; Raffinose; Spermidine; Thiocyanate; UDPgalactose; Urea; D-Ribose; Shikimate; Sulfite; Sulfur; Sucrose; D-tartrate; L-tartrate; Tetrathionate; Thiamin; Thymidine; Thymine; L-Threonine O-3-phosphate; Trimethylamine; Trimethylamine N-oxide; Trehalose; Thiosulfate; Tyramine; Phosphotyrosine; UDP-N-acetyl-D-glucosamine; UDP-D-glucuronate; Xanthine; Xanthosine 5'-phosphate; Xanthosine.
Boundary reactions, cytosol, leaves the system: 5'-deoxyribose; Lipoate (protein bound).